L-leucine biosynthesis in Tessaracoccus antarcticus

Class: Amino-acid biosynthesis. Proteins placed by automatic annotation (unreviewed entries).

Sub-pathway: L-leucine from 3-methyl-2-oxobutanoate
Step 1 of 4: 2-isopropylmalate synthase (EC 2.3.3.13). Genes: leuA (EAX62_09485, A0A3M0G4L8)
  3-methyl-2-oxobutanoate + acetyl-CoA + H2O = (2S)-2-isopropylmalate + CoA + H(+) [RHEA:21524]
Step 2 of 4: 3-isopropylmalate dehydratase (EC 4.2.1.33). Genes: leuC (EAX62_12675, A0A3M0G1U5), leuD (EAX62_12670, A0A3M0G1V7)
  (2R,3S)-3-isopropylmalate = (2S)-2-isopropylmalate [RHEA:32287]
Step 4 of 4: branched-chain-amino-acid transaminase (EC 2.6.1.42). Genes: EAX62_03180 (A0A3M0GKH6)
  L-valine + 2-oxoglutarate = 3-methyl-2-oxobutanoate + L-glutamate [RHEA:24813]
  L-leucine + 2-oxoglutarate = 4-methyl-2-oxopentanoate + L-glutamate [RHEA:18321]
  L-isoleucine + 2-oxoglutarate = (S)-3-methyl-2-oxopentanoate + L-glutamate [RHEA:24801]
